A KEGG organism pathway
Organism: Tessaracoccus palaemonis (Prokaryotes > Bacteria > Actinomycetota > Tessaracoccus)
Projected from a reference pathway through KEGG orthologs, so not all of it need apply to this organism.
Only part of this genome's gene assignments is listed here.

Interactions and regulation (reference wiring, genes placed by orthology)
  KDB89_06475 [iscS] activates KDB89_05755 [TST].

Genes
  mnmA (KDB89_06480): tRNA 2-thiouridine(34) synthase MnmA [K00566; EC 2.8.1.13]
  KDB89_05755: sulfurtransferase [K01011; EC 2.8.1.1, 2.8.1.2]
  KDB89_11075: molybdenum cofactor biosynthesis protein MoaE [K03635; EC 2.8.1.12]
  moaC (KDB89_11060): cyclic pyranopterin monophosphate synthase MoaC [K03637; EC 4.6.1.17]
  moaA (KDB89_11120): GTP 3',8-cyclase MoaA [K03639; EC 4.1.99.22]
  KDB89_06475: cysteine desulfurase [K04487; EC 2.8.1.7]

The pathway described above: Sulfur relay system - Tessaracoccus palaemonis
KEGG pathway tej04122
Class: Genetic Information Processing > Folding, sorting and degradation
